Organism: Cenchrus purpureus
Source: MapMan bin assignment (PLAZA 5.0)

Genes assigned to this bin (7):
GWHGAORA038152, GWHGAORA025700, GWHGAORA025752, GWHGAORA003228, GWHGAORA061189, GWHGAORA003841, GWHGAORA038784

MapMan bin: Cytoskeleton organisation > microtubular network > Kinesin microtubule-based motor protein activities > motor protein (Kinesin-10)
Identifier: 20.1.3.9
Parent bin: Cytoskeleton organisation > microtubular network > Kinesin microtubule-based motor protein activities
